Biotin biosynthesis in Coniochaeta ligniaria NRRL 30616

Class: Cofactor biosynthesis. Proteins placed by automatic annotation (unreviewed entries).

Other members. Genes: CONLIGDRAFT_634491 (A0A1J7JFY6)
